KDO(2)-lipid A biosynthesis in Celeribacter neptunius

Class: Glycolipid biosynthesis. Proteins placed by automatic annotation (unreviewed entries).

Other members. Genes: acpP (SAMN04487991_0526, A0A1I3JZT5)
